# TOR1AIP2
Organism: Homo sapiens
Evidence: text mining, prediction, high-throughput screens or automatic expansion of pathway diagrams; not curated as such by hand
Identifier: Q9H496
Protein name: Torsin-1A-interacting protein 2, isoform IFRG15

Text-mined or predicted regulation:
1. Transcription factors without a cited paper, each regulates transcription of TOR1AIP2: CEBPA, CTCF, ESR1, ETS1, FOS, FOXA1, GATA3, STAT1, TFAP2C [PAZAR, DoRothEA confidence D]; JUND, SIX5, SPI1 [ENCODE-proximal]; TEAD2, THAP11 [ReMap, DoRothEA confidence D]